# Selenocompound metabolism - Solibaculum mannosilyticum
KEGG pathway sman00450
Organism: Solibaculum mannosilyticum (Prokaryotes > Bacteria > Clostridia > Solibaculum)
Derived from the reference map by orthology, which does not show that the pathway is active here.
Only part of this genome's gene assignments is listed here.
Class: Metabolism > Metabolism of other amino acids

[Reactions]
  Selenohomocysteine => L-Selenomethionine. Selenohomocysteine + 5-Methyltetrahydropteroyltri-L-glutamate <=> L-Selenomethionine + Tetrahydropteroyltri-L-glutamate (R09365, EC 2.1.1.13). Catalysed by 5-methyltetrahydrofolate--homocysteine methyltransferase: metH (C12CBH8_05180).
  L-Selenomethionine => Selenomethionyl-tRNA(Met). ATP + L-Selenomethionine + tRNA(Met) <=> AMP + Diphosphate + Selenomethionyl-tRNA(Met) (R04773, EC 6.1.1.10). Catalysed by methionyl-tRNA synthetase: metG (C12CBH8_07620).
